Organism: Haloprofundus halobius SEDH52, genome GCF_020097835.1 (Euryarchaeota); 12 of 15 orthologous groups of one pathway present.

- NuoB, NADH:ubiquinone oxidoreductase 20 kD subunit (chain B) or related Fe-S oxidoreductase (COG0377; EC 7.1.1.2): LAQ74_RS08365 (WP_224337064.1, 232 aa)
- NuoD, NADH:ubiquinone oxidoreductase 49 kD subunit (chain D) (COG0649; EC 7.1.1.2): LAQ74_RS06885 (WP_224336404.1, 560 aa), LAQ74_RS08370 (WP_224337066.1, 556 aa)
- NuoK, NADH:ubiquinone oxidoreductase subunit 11 or 4L (chain K) (COG0713; EC 7.1.1.2): LAQ74_RS08395 (WP_224337077.1, 100 aa)
- NuoA, NADH:ubiquinone oxidoreductase subunit 3 (chain A) (COG0838; EC 7.1.1.2): LAQ74_RS08360 (WP_224337062.1, 137 aa)
- NuoJ, NADH:ubiquinone oxidoreductase subunit 6 (chain J) (COG0839; EC 7.1.1.2): LAQ74_RS08385 (WP_224337074.1, 86 aa)
- NuoC, NADH:ubiquinone oxidoreductase 27 kD subunit (chain C) (COG0852; EC 7.1.1.2): LAQ74_RS06885 (WP_224336404.1, 560 aa), LAQ74_RS08370 (WP_224337066.1, 556 aa)
- NuoH, NADH:ubiquinone oxidoreductase subunit 1 (chain H) (COG1005; EC 7.1.1.2): LAQ74_RS08375 (WP_224337068.1, 360 aa)
- NuoN, NADH:ubiquinone oxidoreductase subunit 2 (chain N) (COG1007; EC 7.1.1.2): LAQ74_RS08410 (WP_224337092.1, 512 aa)
- NuoM, NADH:ubiquinone oxidoreductase subunit 4 (chain M) (COG1008; EC 7.1.1.2): LAQ74_RS08405 (WP_224337089.1, 511 aa)
- NuoL, Membrane H+-translocase/NADH:ubiquinone oxidoreductase subunit 5 (chain L)/Multisubunit Na+/H+ antiporter, MnhA subunit (COG1009; EC 7.1.1.2): LAQ74_RS08400 (WP_224337086.1, 680 aa)
- NuoI, Formate hydrogenlyase subunit 6/NADH:ubiquinone oxidoreductase 23 kD subunit (chain I) (COG1143; EC 7.1.1.2): LAQ74_RS00980 (WP_224333914.1, 708 aa), LAQ74_RS04030 (WP_224335326.1, 109 aa), LAQ74_RS08380 (WP_224337070.1, 153 aa), LAQ74_RS13970 (WP_224333145.1, 106 aa)
- NuoF, NADH:ubiquinone oxidoreductase, NADH-binding 51 kD subunit (chain F) (COG1894; EC 7.1.1.2): LAQ74_RS11615 (WP_224332709.1, 511 aa)
Not found in this genome: NuoG (COG1034), NuoE (COG1905), NDUFA12 (COG3761)

Pathway or system: NADH dehydrogenase.
